Hexose metabolism in Thalassotalea algicola

Class: Carbohydrate metabolism. Proteins placed by automatic annotation (unreviewed entries).

Member: aldose 1-epimerase (EC 5.1.3.3). Genes: HII17_00735 (A0A7Y0L9Q9)
  alpha-D-glucose = beta-D-glucose [RHEA:10264]
